A KEGG organism pathway
Organism: Geobacter pickeringii (Prokaryotes > Bacteria > Thermodesulfobacteriota > Geobacter)
The steps and any description are KEGG's general ones. This genome's genes are matched to them by orthology.

Reaction sequence 1 (genes listed for only part of it):
Step 1: Methylamine => 2-(Methylthio)ethanesulfonate. Reaction R09998. No gene is listed for this step.
Step 2: New starting compound: Dimethylamine => 2-(Methylthio)ethanesulfonate. Dimethylamine + Coenzyme M <=> 2-(Methylthio)ethanesulfonate + Methylamine (R09999, EC 2.1.1.247, 2.1.1.249). Catalysed by dimethylamine corrinoid protein: GPICK_11490.
Step 3: New starting compound: Trimethylamine => 2-(Methylthio)ethanesulfonate. Reaction R09124. No gene is listed for this step.
Step 4: 2-(Methylthio)ethanesulfonate + Coenzyme B => Methane + Coenzyme M 7-mercaptoheptanoylthreonine-phosphate heterodisulfide. Reaction R04541. No gene is listed for this step.
Step 5: Coenzyme M 7-mercaptoheptanoylthreonine-phosphate heterodisulfide => Coenzyme B. Coenzyme B + Coenzyme M + 2 Oxidized ferredoxin <=> Coenzyme M 7-mercaptoheptanoylthreonine-phosphate heterodisulfide + 2 Reduced ferredoxin + 2 H+ (R11931, EC 1.8.7.3). Catalysed by heterodisulfide reductase subunit A2: GPICK_06760, GPICK_09410, GPICK_15695; heterodisulfide reductase subunit B2: GPICK_06755, GPICK_15690; heterodisulfide reductase subunit C2: GPICK_06750, GPICK_15685. Alternatively: Coenzyme B + Coenzyme M + 2 Coenzyme F420 + 2 Reduced ferredoxin + 2 H+ <=> Coenzyme M 7-mercaptoheptanoylthreonine-phosphate heterodisulfide + 2 Reduced coenzyme F420 + 2 Oxidized ferredoxin (R11928, EC 1.8.98.4). Catalysed by heterodisulfide reductase subunit A2: GPICK_06760, GPICK_09410, GPICK_15695; heterodisulfide reductase subunit B2: GPICK_06755, GPICK_15690; heterodisulfide reductase subunit C2: GPICK_06750, GPICK_15685. Alternatively: Coenzyme B + Coenzyme M + 2 Reduced ferredoxin + 2 H+ <=> Coenzyme M 7-mercaptoheptanoylthreonine-phosphate heterodisulfide + 2 Oxidized ferredoxin + 2 Hydrogen (R11943, EC 1.8.98.5). Catalysed by heterodisulfide reductase subunit A2: GPICK_06760, GPICK_09410, GPICK_15695; heterodisulfide reductase subunit B2: GPICK_06755, GPICK_15690; heterodisulfide reductase subunit C2: GPICK_06750, GPICK_15685; F420-non-reducing hydrogenase iron-sulfur subunit: GPICK_06765, GPICK_09405, GPICK_15700. Alternatively: Coenzyme B + Coenzyme M + 2 Reduced ferredoxin + 2 CO2 + 2 H+ <=> Coenzyme M 7-mercaptoheptanoylthreonine-phosphate heterodisulfide + 2 Oxidized ferredoxin + 2 Formate (R11944, EC 1.8.98.6). Catalysed by heterodisulfide reductase subunit A2: GPICK_06760, GPICK_09410, GPICK_15695; heterodisulfide reductase subunit B2: GPICK_06755, GPICK_15690; heterodisulfide reductase subunit C2: GPICK_06750, GPICK_15685; F420-non-reducing hydrogenase iron-sulfur subunit: GPICK_06765, GPICK_09405, GPICK_15700.

Reaction sequence 2 (genes listed for only part of it):
Step 1: Formaldehyde => Glycerone. Reaction R01440. No gene is listed for this step.
Step 2: Glycerone => Glycerone phosphate. Reaction R01011. No gene is listed for this step.
Step 3: Glycerone phosphate <=> D-Fructose 1,6-bisphosphate. D-Fructose 1,6-bisphosphate <=> Glycerone phosphate + D-Glyceraldehyde 3-phosphate (R01068, EC 4.1.2.13). Catalysed by fructose-bisphosphate aldolase, class II: GPICK_09895, GPICK_10640.
Step 4: D-Fructose 1,6-bisphosphate => D-Fructose 6-phosphate. D-Fructose 1,6-bisphosphate + H2O <=> D-Fructose 6-phosphate + Orthophosphate (R00762, EC 3.1.3.11). Catalysed by fructose-1,6-bisphosphatase I: GPICK_07360.

Further reactions:
  Glycine => L-Serine. 5,10-Methylenetetrahydrofolate + Glycine + H2O <=> Tetrahydrofolate + L-Serine (R00945, EC 2.1.2.1). Catalysed by glycine hydroxymethyltransferase: glyA (GPICK_07955).
  2-Phospho-D-glycerate <=> Phosphoenolpyruvate. 2-Phospho-D-glycerate <=> Phosphoenolpyruvate + H2O (R00658, EC 4.2.1.11). Catalysed by enolase 1/2/3: eno (GPICK_10580).
  Oxaloacetate => (S)-Malate. (S)-Malate + NAD+ <=> Oxaloacetate + NADH + H+ (R00342, EC 1.1.1.37). Catalysed by malate dehydrogenase: GPICK_08730.
  Acetate <=> Acetyl phosphate. ATP + Acetate <=> ADP + Acetyl phosphate (R00315, EC 2.7.2.1). Catalysed by acetate kinase: GPICK_00460, GPICK_04500.
  Acetyl phosphate <=> Acetyl-CoA. Acetyl-CoA + Orthophosphate <=> CoA + Acetyl phosphate (R00230, EC 2.3.1.8). Catalysed by phosphate acetyltransferase: GPICK_04505.
  (2R)-3-Sulfolactate => 3-Sulfopyruvate. (2R)-3-Sulfolactate + NAD+ <=> 3-Sulfopyruvate + NADH + H+ (R07136, EC 1.1.1.37). Catalysed by malate dehydrogenase: GPICK_08730.
  D-Fructose 6-phosphate => D-Fructose 1,6-bisphosphate. ATP + D-Fructose 6-phosphate <=> ADP + D-Fructose 1,6-bisphosphate (R00756, EC 2.7.1.11). Catalysed by 6-phosphofructokinase 1: GPICK_05375; ATP-dependent phosphofructokinase / diphosphate-dependent phosphofructokinase: GPICK_08095.
  3-Phospho-D-glycerate => 3-Phosphonooxypyruvate. 3-Phospho-D-glycerate + NAD+ <=> 3-Phosphonooxypyruvate + NADH + H+ (R01513, EC 1.1.1.95). Catalysed by D-3-phosphoglycerate dehydrogenase / 2-oxoglutarate reductase: GPICK_10605.
  CO2 <=> CO. CO + H2O + 2 Oxidized ferredoxin <=> CO2 + 2 Reduced ferredoxin + 2 H+ (R07157, EC 1.2.7.4). Catalysed by anaerobic carbon-monoxide dehydrogenase iron sulfur subunit: GPICK_09930; anaerobic carbon-monoxide dehydrogenase catalytic subunit: GPICK_01000, GPICK_11385.
  L-Serine => 5,10-Methylenetetrahydromethanopterin. L-Serine + 5,6,7,8-Tetrahydromethanopterin <=> 5,10-Methylenetetrahydromethanopterin + Glycine + H2O (R09099, EC 2.1.2.1). Catalysed by glycine hydroxymethyltransferase: glyA.
  2-Phospho-D-glycerate <=> 3-Phospho-D-glycerate (R01518, EC 5.4.2.12). Catalysed by 2,3-bisphosphoglycerate-independent phosphoglycerate mutase: GPICK_06545.
  CO2 => Formate. Formate + NADP+ <=> CO2 + NADPH + H+ (R00134, EC 1.17.1.10). Catalysed by formate dehydrogenase (NADP+) alpha subunit: GPICK_13835; formate dehydrogenase (NADP+) beta subunit: GPICK_13840.
  Formate => CO2. Formate + NAD+ <=> H+ + CO2 + NADH (R00519, EC 1.17.1.9). Catalysed by formate dehydrogenase major subunit: GPICK_04670, GPICK_04675, GPICK_16030, GPICK_16035; formate dehydrogenase iron-sulfur subunit: GPICK_04680, GPICK_16040; formate dehydrogenase subunit gamma: GPICK_16045.
  Formaldehyde => Formate + Methanol. 2 Formaldehyde + H2O <=> Formate + Methanol (R00614, EC 1.2.98.1). Catalysed by formaldehyde dismutase / methanol dehydrogenase: GPICK_06680.

Compounds on the reference map, across all species:
CO2; Pyruvate; Acetyl-CoA; Acetate; Oxaloacetate; Glycine; Glyoxylate; Formate; L-Serine; Formaldehyde; Phosphoenolpyruvate; L-Tyrosine; D-Fructose 6-phosphate; Tetrahydrofolate; Glycerone phosphate; D-Glyceraldehyde 3-phosphate; Methanol; 5,10-Methylenetetrahydrofolate; (S)-Malate; Hydroxypyruvate; Glycerone; 3-Phospho-D-glycerate; D-Ribulose 5-phosphate; Methylamine; Acetyl phosphate; D-Xylulose 5-phosphate; CO; D-Glycerate; 2-Oxoadipate; D-Fructose 1,6-bisphosphate; Tyramine; Dimethylamine; Trimethylamine; Sulfoacetaldehyde; 2-Phospho-D-glycerate; Methanofuran; Coenzyme F420; Formylmethanofuran; O-Phospho-L-serine; S-Formylglutathione; N-Methyl-L-glutamate; Reduced coenzyme F420; Trimethylamine N-oxide; 5,6,7,8-Tetrahydromethanopterin; 5-Formyl-5,6,7,8-tetrahydromethanopterin; Methane; 3-Phosphonooxypyruvate; Coenzyme M; 2-(Methylthio)ethanesulfonate; 5,10-Methenyltetrahydromethanopterin; L-Malyl-CoA; 5,10-Methylenetetrahydromethanopterin; 5-Methyl-5,6,7,8-tetrahydromethanopterin; Coenzyme B; 5-Amino-6-(1-D-ribitylamino)uracil; Coenzyme M 7-mercaptoheptanoylthreonine-phosphate heterodisulfide; 3-Sulfopyruvate; D-arabino-Hex-3-ulose 6-phosphate; (2R)-O-Phospho-3-sulfolactate; (2R)-3-Sulfolactate; S-(Hydroxymethyl)glutathione; (R)-(Homo)2-citrate; 2-Oxopimelate; 2-Oxosuberate; 7-Oxoheptanoic acid; 7-Mercaptoheptanoic acid; 7-Mercaptoheptanoylthreonine; (-)-threo-Iso(homo)2-citrate; (R)-(Homo)3-citrate; (-)-threo-Iso(homo)3-citrate; 5-Methyl-H4SPT; Tetrahydrosarcinapterin; Coenzyme F420-3; Coenzyme F420-1; Coenzyme F420-0; 7,8-Didemethyl-8-hydroxy-5-deazariboflavin; (2S)-Lactyl-2-diphospho-5'-guanosine; (2S)-2-Phospholactate; cis-(Homo)2-aconitate; cis-(Homo)3-aconitate; gamma-Glutamyltyramine; (5-Formylfuran-3-yl)methyl phosphate; [5-(Aminomethyl)furan-3-yl]methyl phosphate; [5-(Aminomethyl)furan-3-yl]methyl diphosphate; (4-{4-[2-(gamma-L-Glutamylamino)ethyl]phenoxymethyl}furan-2-yl)methanamine; 5-Amino-5-(4-hydroxybenzyl)-6-(D-ribitylimino)-5,6-dihydrouracil; Dehydro coenzyme F420-0; Enolpyruvoyl-2-diphospho-5'-guanosine

This pathway is Methane metabolism - Geobacter pickeringii.
KEGG pathway gpi00680
Class: Metabolism > Energy metabolism

Methane is metabolized principally by methanotrophs and methanogens in the global carbon cycle. Methanotrophs consume methane as the only source of carbon, while methanogens produce methane as a metabolic byproduct. Methylotrophs, which are microorganisms that can obtain energy for growth by oxidizing one-carbon compounds, such as methanol and methane, are situated between methanotrophs and methanogens. Methanogens can obtain energy for growth by converting a limited number of substrates to methane under anaerobic conditions. Three types of methanogenic pathways are known: CO2 to methane, methanol to methane, and acetate to methane. Methanogens use 2-mercaptoethanesulfonate (CoM; coenzyme M) as the terminal methyl carrier in methanogenesis and have four enzymes for CoM biosynthesis. Coenzyme B-Coenzyme M heterodisulfide reductase (Hdr), requiring for the final reaction steps of methanogenic pathway, is divided into two types: cytoplasmic HdrABC in most methanogens and membrane-bound HdrED in Methanosarcina species. In methanotrophs and methyltrophs methane is oxidized to form formaldehyde, which is at the diverging point for further oxidation to CO2 for energy source and assimilation for biosynthesis. There are three pathways that convert formaldehyde to C2 or C3 compounds: serine pathway, ribulose monophosphate pathway, and xylulose monophosphate pathway. The first two pathways are found in prokaryotes and the third is found in yeast. As a special case of methylotrophs, various amines can be used as carbon sources in trimethylamine metabolism.

Related pathways:
  Glycolysis / Gluconeogenesis; Pentose phosphate pathway; Glycine, serine and threonine metabolism; Lysine biosynthesis; Glyoxylate and dicarboxylate metabolism; Other carbon fixation pathways; Riboflavin metabolism; Folate biosynthesis; Nitrogen metabolism; Sulfur metabolism
